Protein lipoylation via endogenous pathway in Leadbettera azotonutricia ZAS-9

Class: Protein modification. Proteins placed by automatic annotation (unreviewed entries).

Sub-pathway: protein N(6)-(lipoyl)lysine from octanoyl-[acyl-carrier-protein]
Step 2 of 2: lipoyl synthase (EC 2.8.1.8). Genes: lipA (TREAZ_0931, F5Y8V4)
  [[Fe-S] cluster scaffold protein carrying a second [4Fe-4S](2+) cluster] + N(6)-octanoyl-L-lysyl-[protein] + 2 oxidized [2Fe-2S]-[ferredoxin] + 2 S-adenosyl-L-methionine + 4 H(+) = [[Fe-S] cluster scaffold protein] + N(6)-[(R)-dihydrolipoyl]-L-lysyl-[protein] + 4 Fe(3+) + 2 hydrogen sulfide + 2 5'-deoxyadenosine + 2 L-methionine + 2 reduced [2Fe-2S]-[ferredoxin] [RHEA:16585]
